Formaldehyde degradation in Telmatospirillum siberiense

Class: One-carbon metabolism. Proteins placed by automatic annotation (unreviewed entries).

Sub-pathway: formate from formaldehyde (glutathione route)
Step 1 of 3: S-(hydroxymethyl)glutathione synthase (EC 4.4.1.22). Genes: gfa (CWS72_26185, A0A2N3PMD7)
  S-(hydroxymethyl)glutathione = glutathione + formaldehyde [RHEA:22488]
